Secondary metabolism > phenolics > flavonoid biosynthesis > anthocyanidins
Eucalyptus grandis, MapMan bin assignment (PLAZA 5.0)

Identifier: 9.2.2.10
Parent bin: Secondary metabolism > phenolics > flavonoid biosynthesis
Child terms with annotated genes: Secondary metabolism > phenolics > flavonoid biosynthesis > anthocyanidins > dihydroflavonol 4-reductase (1); Secondary metabolism > phenolics > flavonoid biosynthesis > anthocyanidins > anthocyanidin synthase (1); Secondary metabolism > phenolics > flavonoid biosynthesis > anthocyanidins > anthocyanidin reductase (3); Secondary metabolism > phenolics > flavonoid biosynthesis > anthocyanidins > leucoanthocyanidin reductase (3)

Secondary metabolism > phenolics > flavonoid biosynthesis > anthocyanidins > dihydroflavonol 4-reductase (1):
LOC104448776

Secondary metabolism > phenolics > flavonoid biosynthesis > anthocyanidins > anthocyanidin synthase (1):
LOC104441822

Secondary metabolism > phenolics > flavonoid biosynthesis > anthocyanidins > anthocyanidin reductase (3):
- Eucgr.D00700
- LOC104441057 (anthocyanidin reductase ((2S)-flavan-3-ol-forming))
- LOC104441153 (anthocyanidin reductase ((2S)-flavan-3-ol-forming))

Secondary metabolism > phenolics > flavonoid biosynthesis > anthocyanidins > leucoanthocyanidin reductase (3):
- LOC104426102 (leucoanthocyanidin reductase)
- LOC104426103 (leucoanthocyanidin reductase)
- LOC104433307 (leucoanthocyanidin reductase)
